Aminoacyl-tRNA biosynthesis - Acidihalobacter aeolianus
KEGG pathway aaeo00970
Organism: Acidihalobacter aeolianus (Prokaryotes > Bacteria > other Gammaproteobacteria > Acidihalobacter)
Genes are placed on KEGG's reference pathway by orthology. The organism may not use every step.
Class: Genetic Information Processing > Translation

[Reactions]
  L-Tyrosine => L-Tyrosyl-tRNA(Tyr). ATP + L-Tyrosine + tRNA(Tyr) <=> AMP + Diphosphate + L-Tyrosyl-tRNA(Tyr) (R02918, EC 6.1.1.1). Catalysed by tyrosyl-tRNA synthetase: BJI67_12310.
  L-Alanine => L-Alanyl-tRNA. ATP + L-Alanine + tRNA(Ala) <=> AMP + Diphosphate + L-Alanyl-tRNA (R03038, EC 6.1.1.7). Catalysed by alanyl-tRNA synthetase: BJI67_04170.
  L-Arginine => L-Arginyl-tRNA(Arg). ATP + L-Arginine + tRNA(Arg) <=> AMP + Diphosphate + L-Arginyl-tRNA(Arg) (R03646, EC 6.1.1.19). Catalysed by arginyl-tRNA synthetase: BJI67_00825.
  L-Asparaginyl-tRNA(Asn) => L-Aspartyl-tRNA(Asn). L-Asparaginyl-tRNA(Asn) + L-Glutamate + Orthophosphate + ADP <=> L-Aspartyl-tRNA(Asn) + L-Glutamine + ATP + H2O (R04212, EC 6.3.5.6). Catalysed by aspartyl-tRNA(Asn)/glutamyl-tRNA(Gln) amidotransferase subunit A: BJI67_02605, BJI67_13960; aspartyl-tRNA(Asn)/glutamyl-tRNA(Gln) amidotransferase subunit B: gatB (BJI67_13955); aspartyl-tRNA(Asn)/glutamyl-tRNA(Gln) amidotransferase subunit C: BJI67_13965.
  L-Cysteine => L-Cysteinyl-tRNA(Cys). ATP + L-Cysteine + tRNA(Cys) <=> AMP + Diphosphate + L-Cysteinyl-tRNA(Cys) (R03650, EC 6.1.1.16). Catalysed by cysteinyl-tRNA synthetase: BJI67_10050.
  L-Glutamate => L-Glutamyl-tRNA(Gln). ATP + L-Glutamate + tRNA(Gln) <=> AMP + Diphosphate + L-Glutamyl-tRNA(Gln) (R03651, EC 6.1.1.24). Catalysed by nondiscriminating glutamyl-tRNA synthetase: BJI67_10055.
  Glutaminyl-tRNA => L-Glutamyl-tRNA(Gln). Glutaminyl-tRNA + L-Glutamate + Orthophosphate + ADP <=> L-Glutamyl-tRNA(Gln) + L-Glutamine + ATP + H2O (R03905, EC 6.3.5.7). Catalysed by aspartyl-tRNA(Asn)/glutamyl-tRNA(Gln) amidotransferase subunit A: BJI67_02605, BJI67_13960; aspartyl-tRNA(Asn)/glutamyl-tRNA(Gln) amidotransferase subunit B: gatB; aspartyl-tRNA(Asn)/glutamyl-tRNA(Gln) amidotransferase subunit C: BJI67_13965.
  Glycine => Glycyl-tRNA(Gly). ATP + Glycine + tRNA(Gly) <=> AMP + Diphosphate + Glycyl-tRNA(Gly) (R03654, EC 6.1.1.14). Catalysed by glycyl-tRNA synthetase alpha chain: BJI67_01215; glycyl-tRNA synthetase beta chain: BJI67_01220.
  L-Histidine => L-Histidyl-tRNA(His). ATP + L-Histidine + tRNA(His) <=> AMP + Diphosphate + L-Histidyl-tRNA(His) (R03655, EC 6.1.1.21). Catalysed by histidyl-tRNA synthetase: BJI67_07200.
  L-Isoleucine => L-Isoleucyl-tRNA(Ile). ATP + L-Isoleucine + tRNA(Ile) <=> AMP + Diphosphate + L-Isoleucyl-tRNA(Ile) (R03656, EC 6.1.1.5). Catalysed by isoleucyl-tRNA synthetase: BJI67_00545.
  L-Leucine => L-Leucyl-tRNA. ATP + L-Leucine + tRNA(Leu) <=> AMP + Diphosphate + L-Leucyl-tRNA (R03657, EC 6.1.1.4). Catalysed by leucyl-tRNA synthetase: BJI67_11210.
  L-Lysine => L-Lysyl-tRNA. ATP + L-Lysine + tRNA(Lys) <=> AMP + Diphosphate + L-Lysyl-tRNA (R03658, EC 6.1.1.6). Catalysed by lysyl-tRNA synthetase, class II: BJI67_07485.
  L-Methionine => L-Methionyl-tRNA. ATP + L-Methionine + tRNA(Met) <=> AMP + Diphosphate + L-Methionyl-tRNA (R03659, EC 6.1.1.10). Catalysed by methionyl-tRNA synthetase: metG (BJI67_03915).
  L-Methionyl-tRNA + 10-Formyltetrahydrofolate <=> Tetrahydrofolate + N-Formylmethionyl-tRNA (R03940, EC 2.1.2.9). Catalysed by methionyl-tRNA formyltransferase: BJI67_15010.
  L-Phenylalanine => L-Phenylalanyl-tRNA(Phe). ATP + L-Phenylalanine + tRNA(Phe) <=> AMP + Diphosphate + L-Phenylalanyl-tRNA(Phe) (R03660, EC 6.1.1.20). Catalysed by phenylalanyl-tRNA synthetase alpha chain: BJI67_09025; phenylalanyl-tRNA synthetase beta chain: BJI67_09020.
  L-Proline => L-Prolyl-tRNA(Pro). ATP + L-Proline + tRNA(Pro) <=> AMP + Diphosphate + L-Prolyl-tRNA(Pro) (R03661, EC 6.1.1.15). Catalysed by prolyl-tRNA synthetase: BJI67_11040.
  L-Serine => L-Seryl-tRNA(Ser). ATP + L-Serine + tRNA(Ser) <=> AMP + Diphosphate + L-Seryl-tRNA(Ser) (R03662, EC 6.1.1.11). Catalysed by seryl-tRNA synthetase: BJI67_06430.
  L-Threonine => L-Threonyl-tRNA(Thr). ATP + L-Threonine + tRNA(Thr) <=> AMP + Diphosphate + L-Threonyl-tRNA(Thr) (R03663, EC 6.1.1.3). Catalysed by threonyl-tRNA synthetase: BJI67_09045.
  L-Tryptophan => L-Tryptophanyl-tRNA(Trp). ATP + L-Tryptophan + tRNA(Trp) <=> AMP + Diphosphate + L-Tryptophanyl-tRNA(Trp) (R03664, EC 6.1.1.2). Catalysed by tryptophanyl-tRNA synthetase: BJI67_09225.
  L-Valine => L-Valyl-tRNA(Val). ATP + L-Valine + tRNA(Val) <=> AMP + Diphosphate + L-Valyl-tRNA(Val) (R03665, EC 6.1.1.9). Catalysed by valyl-tRNA synthetase: BJI67_06215.
  L-Aspartate => L-Aspartyl-tRNA(Asp). tRNA(Asp) + L-Aspartate + ATP <=> L-Aspartyl-tRNA(Asp) + Diphosphate + AMP (R05577, EC 6.1.1.12). Catalysed by aspartyl-tRNA synthetase: BJI67_13100.
  L-Glutamate => L-Glutamyl-tRNA(Glu). tRNA(Glu) + L-Glutamate + ATP <=> L-Glutamyl-tRNA(Glu) + Diphosphate + AMP (R05578, EC 6.1.1.17, 6.1.1.24). Catalysed by glutamyl-tRNA synthetase: BJI67_04800; nondiscriminating glutamyl-tRNA synthetase: BJI67_10055.
  L-Serine => L-Seryl-tRNA(Sec). ATP + L-Serine + tRNA(Sec) <=> AMP + Diphosphate + L-Seryl-tRNA(Sec) (R08218, EC 6.1.1.11). Catalysed by seryl-tRNA synthetase: BJI67_06430.

[Other genes on the map]
  BJI67_07340: tRNA-Ala [K14218]
  BJI67_12295: tRNA-Ala [K14218]
  BJI67_08325: tRNA-Cys [K14222]
  BJI67_08330: tRNA-Gly [K14225]
  BJI67_12300: tRNA-Ile [K14227]
  BJI67_09750: tRNA-Met [K14230]
  BJI67_11555: tRNA-Tyr [K14236]
  BJI67_08695: tRNA-Val [K14237]
